Protoporphyrin-IX biosynthesis in Oryzias sinensis

Class: Porphyrin-containing compound metabolism. Proteins placed by automatic annotation (unreviewed entries).

Sub-pathway: 5-aminolevulinate from glycine
Step 1 of 1: 5-aminolevulinate synthase (EC 2.3.1.37). Genes: ENSOSIG00000009130.1 (A0A8C7XQG8), ENSOSIG00000023812.1 (A0A8C8A0I5)
  succinyl-CoA + glycine + H(+) = 5-aminolevulinate + CO2 + CoA [RHEA:12921]

Sub-pathway: coproporphyrinogen-III from 5-aminolevulinate
Step 1 of 4: porphobilinogen synthase (EC 4.2.1.24). Genes: ENSOSIG00000022385.1 (A0A8C7ZRK7)
  2 5-aminolevulinate = porphobilinogen + 2 H2O + H(+) [RHEA:24064]
Step 2 of 4: hydroxymethylbilane synthase (EC 2.5.1.61). Genes: ENSOSIG00000002912.1 (A0A8C7X4G2)
  4 porphobilinogen + H2O = hydroxymethylbilane + 4 NH4(+) [RHEA:13185]
Step 4 of 4: uroporphyrinogen decarboxylase (EC 4.1.1.37). Genes: ENSOSIG00000012959.1 (A0A8C7Y9Y5)
  uroporphyrinogen III + 4 H(+) = coproporphyrinogen III + 4 CO2 [RHEA:19865]
  uroporphyrinogen I + 4 H(+) = coproporphyrinogen I + 4 CO2 [RHEA:31239]

Sub-pathway: protoporphyrinogen-IX from coproporphyrinogen-III (O2 route)
Step 1 of 1: coproporphyrinogen oxidase (EC 1.3.3.3). Genes: ENSOSIG00000007298.1 (A0A8C8DKW2)
  coproporphyrinogen III + O2 + 2 H(+) = protoporphyrinogen IX + 2 CO2 + 2 H2O [RHEA:18257]

Sub-pathway: protoporphyrin-IX from protoporphyrinogen-IX
Step 1 of 1: protoporphyrinogen oxidase (EC 1.3.3.4). Genes: ENSOSIG00000020603.1 (A0A8C7ZF86)
  protoporphyrinogen IX + 3 O2 = protoporphyrin IX + 3 H2O2 [RHEA:25576]

Not placed at a step:
Other members. Genes: ENSOSIG00000002912.1 (A0A8C7X404)
